One subsystem of EMBL GEMs Kitasatospora setae KM 6054, a genome-scale metabolic model of Kitasatospora setae KM 6054: 4 reactions.
The model file names no subsystems; reactions are grouped by the subsystem or pathway that their identifiers have in BiGG, VMH, KEGG or MetaCyc, so a group may be only a fragment of its pathway.

- Undecaprenyl phosphate + UDPgalactose -> UMP + Undecaprenyl-diphosphate-galactose in the cytosol. Galactosyltransferase LPS O antigen biosynthesis, no gene assigned.
- DTDP-L-rhamnose + Undecaprenyl-diphosphate-galactose -> DTDP + H+ + Undecaprenyl-diphosphate-galactose-rhamnose in the cytosol. Rhamnosyl transferase LPS O antigen biosynthesis, no gene assigned.
- GDP-D-mannose + Undecaprenyl-diphosphate-galactose-rhamnose -> GDP + H+ + Undecaprenyl-diphosphate-galactose-rhamnose-mannose in the cytosol. Mannosyl transferase LPS O antigen biosynthesis, no gene assigned.
- Undecaprenyl-diphosphate-galactose-rhamnose-mannose + CDP-abequose -> CDP + H+ + Undecaprenyl diphosphate galactose-rhamnose-mannose-abequose in the cytosol. Abequosyl transferase LPS O antigen biosynthesis, no gene assigned.

Subsystem: Lipopolysaccharide Biosynthesis / Recycling